A KEGG organism pathway
Organism: Bergeyella porcorum (Prokaryotes > Bacteria > Bacteroidota > Bergeyella)
Projected from a reference pathway through KEGG orthologs, so not all of it need apply to this organism.

[Genes]
- iscS (BPO_0449): cysteine desulfurase [K04487; EC 2.8.1.7]
- BPO_1227: tRNA (5-methylaminomethyl-2-thiouridylate)-methyltransferase [K00566; EC 2.8.1.13]

This pathway is Sulfur relay system - Bergeyella porcorum.
KEGG pathway bpor04122
Class: Genetic Information Processing > Folding, sorting and degradation
